L-arabinan degradation in Fusarium odoratissimum

Class: Glycan metabolism. Proteins placed by automatic annotation (unreviewed entries).

Other members. Genes: FOC4_g10010884 (N1RQ44), FOC4_g10003277 (N1RZ60), FOC4_g10004059 (N1S2A8), FOC4_g10004851 (N1S2J3), FOC4_g10004373 (N1S8D0)
